Clusters of the STRING functional association network
Organism: Lactobacillus amylovorus
Each line gives the genes, then the name.

ADZ06881.1, ADZ07205.1, ADZ07253.1, ADZ08192.1, ADZ08193.1 -> Deoxynucleoside kinase, and NAD(P)H-binding
ADZ06563.1, recR, ADZ06565.1, tmk, ADZ06567.1, yabA, rsmI, ADZ06571.1, ADZ06573.1, rimI, tsaD, tsaE, ADZ07534.1 -> Mixed, incl. tRNA threonylcarbamoyladenosine modification, and Bacterial nucleoid
ADZ06563.1, recR, tmk, ADZ06567.1, yabA, ADZ06571.1 -> Mixed, incl. Bacterial nucleoid, and Thymidylate kinase
ADZ06303.1, plsY, tagD, ADZ06717.1, nadE, ADZ06719.1, ADZ06720.1, ADZ06721.1, ADZ06722.1, ADZ06723.1, ADZ06724.1, pcrA, ligA, ADZ06727.1, gatC, gatA, gatB, ADZ06731.1, ADZ06732.1, ppnK, gpsA, plsY-2, asnC, ADZ07535.1, plsX, ADZ07830.1, nnrD, ADZ07833.1, ADZ07834.1, ADZ07835.1, ADZ07836.1 -> Mixed, incl. Glycerophospholipid metabolism, and Pyridine nucleotide metabolic process
plsY, tagD, ADZ06719.1, ADZ06720.1, ADZ06721.1, ADZ06722.1, ADZ06723.1, ADZ06724.1, pcrA, ligA, ADZ06727.1, gatC, gatA, gatB, ADZ06731.1, ADZ06732.1, gpsA, plsY-2, asnC, ADZ07535.1, plsX -> Mixed, incl. Glycerophospholipid metabolism, and glutaminyl-tRNA synthase (glutamine-hydrolyzing) activity
ADZ06719.1, ADZ06720.1, ADZ06721.1, ADZ06722.1, ADZ06723.1, ADZ06724.1, pcrA, ligA, ADZ06727.1, gatC, gatA, gatB, ADZ06732.1, asnC -> Mixed, incl. glutaminyl-tRNA synthase (glutamine-hydrolyzing) activity, and Nucleotide excision repair
pcrA, ligA, ADZ06727.1, gatC, gatA, gatB, asnC -> Mixed, incl. glutaminyl-tRNA synthase (glutamine-hydrolyzing) activity, and DNA ligase activity
ADZ06719.1, ADZ06720.1, ADZ06721.1, ADZ06722.1, ADZ06723.1 -> Mixed, incl. Polysaccharide biosynthesis protein, and Haloacid dehalogenase-like hydrolase
plsY, tagD, gpsA, plsY-2, plsX -> Phospholipid metabolism
ADZ06303.1, ADZ06717.1, nadE, ppnK, ADZ07830.1, nnrD, ADZ07833.1, ADZ07834.1, ADZ07835.1, ADZ07836.1 -> Pyridine nucleotide metabolic process, and Protein deacylation
ADZ06717.1, ADZ07833.1, ADZ07834.1, ADZ07835.1, ADZ07836.1 -> Nicotinate phosphoribosyltransferase family, and Uracil metabolic process
rpsH, rplF, rpsE, rplO, secY -> Intracellular protein transmembrane transport, and Ribosomal subunit
ddl, murA, murF, alr, ADZ06619.1, mscL, ADZ06621.1, murI, ADZ06623.1, murB, ADZ06940.1, ADZ06941.1, yidD, ADZ06943.1, ADZ06944.1, ADZ06966.1, ADZ06967.1, mraZ, rsmH, ftsL, ADZ06971.1, mraY, murD, murG, divIB, ftsA, ftsZ, sepF, ADZ06979.1, ADZ06980.1, ADZ06981.1, ADZ06983.1, ADZ06984.1, ADZ06985.1, ADZ06986.1, ADZ07001.1, ADZ07128.1, cca, luxS, ribH, ADZ07366.1, murC, ADZ07819.1, ADZ07832.1 -> Mixed, incl. Cell cycle, and Peptidoglycan biosynthesis
ddl, murA, murF, alr, murB, ADZ06940.1, ADZ06941.1, yidD, ADZ06943.1, ADZ06944.1, ADZ06966.1, ADZ06967.1, mraZ, rsmH, ftsL, ADZ06971.1, mraY, murD, murG, divIB, ftsA, ftsZ, sepF, ADZ06979.1, ADZ06980.1, ADZ06981.1, ADZ06983.1, ADZ06984.1, ADZ06985.1, ADZ06986.1, ADZ07001.1, luxS, ADZ07366.1, murC, ADZ07819.1, ADZ07832.1 -> Cell cycle, and Peptidoglycan biosynthesis
ddl, murA, murF, alr, murB, mraZ, rsmH, ftsL, ADZ06971.1, mraY, murD, murG, divIB, ftsA, ftsZ, sepF, ADZ06979.1, ADZ06980.1, ADZ06981.1, ADZ06983.1, ADZ06984.1, ADZ06985.1, ADZ06986.1, ADZ07001.1, luxS, ADZ07366.1, murC, ADZ07819.1, ADZ07832.1 -> Cell cycle, and Penicillin binding
ddl, murA, murF, alr, murB, mraZ, rsmH, ftsL, ADZ06971.1, mraY, murD, murG, divIB, ftsA, ftsZ, sepF, ADZ06979.1, ADZ06980.1, ADZ06981.1, ADZ07001.1, murC -> Cell cycle, and D-Alanine metabolism
ddl, murA, murF, alr, murB, ADZ06971.1, mraY, murD, murG, divIB, ADZ07001.1, murC -> Peptidoglycan synthesis, and PASTA domain
ADZ06971.1, mraY, murD, murG, divIB, murC -> Peptidoglycan synthesis, and PASTA domain
ftsA, ftsZ, sepF, ADZ06979.1, ADZ06980.1 -> Reproduction, and Nucleotide-binding alpha-beta plait domain superfamily
ADZ06983.1, ADZ06984.1, ADZ06985.1, ADZ06986.1, luxS -> Mixed, incl. Methionine biosynthesis, and Metalloenzyme, LuxS/M16 peptidase-like
ADZ06940.1, ADZ06941.1, yidD, ADZ06943.1, ADZ06944.1 -> Mixed, incl. Cell cycle protein, and Cell shape determining protein MreB
mscL, ADZ06621.1, murI, ADZ06623.1, ribH -> Mixed, incl. Asp/Glu racemase, and Nucleotide metabolism
ADZ06412.1, ADZ06413.1, rpoE, ADZ06445.1, ADZ06625.1, ADZ06626.1, ADZ06627.1, ADZ06643.1, spxA, ADZ06817.1, ADZ06819.1, ADZ06912.1, ADZ06920.1, ezrA, ADZ07127.1, ADZ07133.1, ADZ07363.1, ADZ07364.1, recU, ADZ07546.1, ADZ07547.1, ADZ07730.1, ADZ07732.1, miaA, ADZ07734.1, ADZ07735.1, ADZ07736.1, ADZ07737.1, ADZ07739.1, ADZ07740.1, ADZ07815.1, ADZ07816.1, ADZ07817.1, ADZ07818.1, ADZ07857.1 -> Mostly uncharacterized, incl. Lipoteichoic acid synthase-like, and HD domain
ADZ06412.1, ADZ06413.1, rpoE, ADZ06445.1, ADZ06625.1, ADZ06626.1, ADZ06627.1, ADZ06643.1, spxA, ADZ06817.1, ADZ06819.1, ADZ06912.1, ADZ06920.1, ezrA, ADZ07127.1, ADZ07133.1, ADZ07363.1, ADZ07364.1, recU, ADZ07546.1, ADZ07547.1, ADZ07815.1, ADZ07816.1, ADZ07817.1, ADZ07818.1, ADZ07857.1 -> Mostly uncharacterized, incl. Lipoteichoic acid synthase-like, and HD domain
ADZ06445.1, ADZ06625.1, ADZ06626.1, ADZ06627.1, ADZ06643.1, spxA, ADZ06817.1, ADZ06819.1, ADZ06912.1, ADZ06920.1, ezrA, ADZ07127.1, ADZ07133.1, ADZ07363.1, ADZ07364.1, recU, ADZ07546.1, ADZ07547.1, ADZ07857.1 -> Mixed, incl. Lipoteichoic acid synthase-like, and Thioredoxin-like superfamily
ADZ06643.1, ADZ06912.1, ADZ06920.1, ezrA, ADZ07127.1, ADZ07133.1, ADZ07363.1, ADZ07364.1, recU, ADZ07546.1, ADZ07547.1, ADZ07857.1 -> Mixed, incl. Lipoteichoic acid synthase-like, and DivIVA domain
rpsL, rpsG, rpsC, rpsQ, rpsM, rpsK, rpsD, rpsO, ADZ07520.1, rpsB -> Mixed, incl. Small ribosomal subunit, and mRNA binding
ADZ06912.1, ezrA, ADZ07546.1, ADZ07547.1, ADZ07857.1 -> Mixed, incl. N-6 DNA Methylase, and Polysaccharide biosynthesis protein
rpsG, rpsC, rpsM, rpsK, rpsD -> Small ribosomal subunit, and mRNA binding
ADZ07734.1, ADZ07735.1, ADZ07736.1, ADZ07737.1, ADZ07739.1, ADZ07740.1 -> Mixed, incl. Cyclo-ligase activity, and Penicillin-binding Protein dimerisation domain
pcp, ADZ07805.1, ADZ07806.1, ADZ07807.1, trmB, ADZ07810.1, ADZ07811.1, ADZ07812.1, ADZ07813.1, prsA -> Mixed, incl. RNA (guanine-N7)-methylation, and Trigger factor/SurA domain superfamily
ADZ07807.1, trmB, ADZ07810.1, ADZ07811.1, ADZ07812.1 -> Mixed, incl. RNA (guanine-N7)-methylation, and Phenylalanly tRNA synthetase, tRNA-binding-domain
ADZ06470.1, ADZ06471.1, ADZ06901.1, ADZ06902.1, ADZ06904.1, ADZ06906.1, ADZ06907.1, ADZ06908.1, ADZ06909.1, ADZ06910.1, ADZ06911.1, ADZ06995.1, ADZ06997.1, ADZ06998.1, def, typA, ADZ07002.1, ADZ07003.1, coaD, ADZ07005.1, ADZ07006.1, ADZ07007.1 -> Mixed, incl. Horizontal gene transfer, and VanZ-like
ADZ06470.1, ADZ06471.1, ADZ06901.1, ADZ06902.1, ADZ06904.1, ADZ06906.1, ADZ06907.1, ADZ06908.1, ADZ06909.1, ADZ06910.1, ADZ06911.1 -> Mixed, incl. Horizontal gene transfer, and VanZ-like
ADZ06906.1, ADZ06907.1, ADZ06908.1, ADZ06909.1, ADZ06911.1 -> Horizontal gene transfer
ADZ06995.1, ADZ06997.1, ADZ06998.1, def, typA, ADZ07002.1, ADZ07003.1, coaD, ADZ07005.1, ADZ07006.1, ADZ07007.1 -> Mostly uncharacterized, incl. Peptide deformylase, and Diacylglycerol/lipid kinase
ADZ07003.1, coaD, ADZ07005.1, ADZ07006.1, ADZ07007.1 -> Mixed, incl. PDZ domain, and Coenzyme A biosynthesis
ADZ06208.1, ADZ07057.1, ADZ07130.1, ADZ07131.1, ADZ07132.1, ADZ07134.1, ylqF, rnhB, dprA, trmFO, xerC, hslV, hslU, ADZ07143.1, ADZ07352.1, ADZ07353.1, ADZ07354.1, ADZ07578.1, ADZ07579.1 -> Mixed, incl. Glycerol metabolic process, and Peptidase complex
ADZ07130.1, ADZ07131.1, ADZ07134.1, ylqF, rnhB, dprA, trmFO, xerC, hslV, hslU, ADZ07143.1 -> Mixed, incl. Peptidase complex, and Cytolysis
trmFO, xerC, hslV, hslU, ADZ07143.1 -> Peptidase complex, and DNA integration
